Biosynthesis of type II polyketide products in Pseudoalteromonas sp. (strain SM9913)
Subsystem of Path2Models BMID000000141765, a genome-scale metabolic model of Pseudoalteromonas sp. (strain SM9913). It holds 1 reaction and 1 gene.
The model assigns no subsystems; reactions are grouped by the KEGG pathway of their KEGG reaction, so a group may be only a fragment of its pathway. Arrows are two-way because the pipeline did not curate directions.

1. FMNH2:NAD+ oxidoreductase (MNXR55427_i), EC 1.5.1.-, 1.5.1.29, 1.5.1.39, 1.5.1.41, 1.5.1.42
   2 H(+) + NADH(2-) + flavin mononucleotide ⇌ FMNH2 + NAD(+)  (intracellular)
   Genes: PSM_A0109